# Necroptosis - Anomalospiza imberbis (cuckoo-finch)
KEGG pathway aib04217
Organism: Anomalospiza imberbis (cuckoo-finch) (Eukaryotes > Animals > Birds > Passeriformes)
The steps and any description are KEGG's general ones. This genome's genes are matched to them by orthology.
Only part of this genome's gene assignments is listed here.
Class: Cellular Processes > Cell growth and death

Interactions and regulation (reference wiring, genes placed by orthology):
  CYBB activates CAMK2B group (CAMK2B, CAMK2D, CAMK2G, CAMK2A).
  CAMK2B group indirectly activates the complex of SLC25A6/SLC25A4/SLC25A5 + VDAC1/VDAC2/VDAC3 + PPID.
  TNFRSF1A activates TRADD.
  TRADD binds TRAF2/TRAF5.
  TRAF2/TRAF5 binds XIAP/137469067 [BIRC2_3].
  SPATA2 activates CYLD/137462132 [CYLD].
  The complex of VDAC1/VDAC2/VDAC3 + PPID binds SLC25A6/SLC25A4/SLC25A5.
  IFNG activates IFNAR2/IFNGR1/IFNGR2.
  IFNAR2/IFNGR1/IFNGR2 activates JAK1/JAK2.
  JAK1/JAK2 activates STAT1 group (STAT1, STAT3, STAT4, STAT6, 137486816 [STAT5B]).
  Calcium cation activates PLA2G4B/137476581 [PLA2G4] and CAPN1/CAPN11/137474482 [CAPN2].
  MAPK10/MAPK8/MAPK9 indirectly inhibits FTH1.
  PARP1 activates Calcium cation.
  TLR3 activates TICAM1.
  MLKL activates PGAM5.
  PGAM5 activates DNM1L by dephosphorylation.
  CHMP6 group (CHMP6, CHMP1A, CHMP1B, CHMP5, CHMP7) binds MLKL.
  MLKL activates TRPM7.

Genes:
  GLUD1 (137477886): glutamate dehydrogenase (NAD(P)+) [K00261; EC 1.4.1.3]
  FTH1 (137476181): ferritin heavy chain [K00522; EC 1.16.3.1]
  CAPN1 (137467125): calpain-1 [K01367; EC 3.4.22.52]
  CAPN11 (137471283): calpain-1 [K01367; EC 3.4.22.52]
  GLUL (137479101): glutamine synthetase [K01915; EC 6.3.1.2]
  137486321: glutamine synthetase [K01915; EC 6.3.1.2]
  BCL2 (137478259): apoptosis regulator Bcl-2 [K02161]
  FADD (137476147): FAS-associated death domain protein [K02373]
  TNFRSF1A (137469309): tumor necrosis factor receptor superfamily member 1A [K03158]
  TRADD (137481242): tumor necrosis factor receptor type 1-associated DEATH domain protein [K03171]
  TRAF2 (137486393): TNF receptor-associated factor 2 [K03173; EC 2.3.2.27]
  137474482: calpain-2 [K03853; EC 3.4.22.53]
  FASLG (137478951): tumor necrosis factor ligand superfamily member 6 [K04389]
  MAPK10 (137472527): mitogen-activated protein kinase 8/9/10 (c-Jun N-terminal kinase) [K04440; EC 2.7.11.24]
  MAPK8 (137478050): mitogen-activated protein kinase 8/9/10 (c-Jun N-terminal kinase) [K04440; EC 2.7.11.24]
  MAPK9 (137483061): mitogen-activated protein kinase 8/9/10 (c-Jun N-terminal kinase) [K04440; EC 2.7.11.24]
  JAK2 (137464643): Janus kinase 2 [K04447; EC 2.7.10.2]
  CAMK2B (137463354): calcium/calmodulin-dependent protein kinase (CaM kinase) II [K04515; EC 2.7.11.17]
  CAMK2D (137472854): calcium/calmodulin-dependent protein kinase (CaM kinase) II [K04515; EC 2.7.11.17]
  CAMK2G (137478503): calcium/calmodulin-dependent protein kinase (CaM kinase) II [K04515; EC 2.7.11.17]
  CAMK2A (137483103): calcium/calmodulin-dependent protein kinase (CaM kinase) II [K04515; EC 2.7.11.17]
  137463233: interleukin 1 beta [K04519]
  IFNG (137474984): interferon gamma [K04687]
  STAT3 (137486819): signal transducer and activator of transcription 3 [K04692]
  TNFSF10 (137479748): tumor necrosis factor ligand superfamily member 10 [K04721]
  CFLAR (137477306): CASP8 and FADD-like apoptosis regulator [K04724]
  XIAP (137482510): E3 ubiquitin-protein ligase XIAP [K04725; EC 2.3.2.27]
  AIFM1 (137482619): apoptosis-inducing factor 1 [K04727; EC 1.-.-.-]
  TRPM7 (137481890): transient receptor potential cation channel subfamily M member 7 [K04982; EC 2.7.11.1]
  IFNAR2 (137468103): interferon receptor 2 [K05131]
  IFNGR1 (137470970): interferon gamma receptor 1 [K05132]
  IFNGR2 (137468066): interferon gamma receptor 2 [K05133]
  TLR3 (137472135): toll-like receptor 3 [K05401]
  TICAM1 (137463124): toll-like receptor adapter molecule 1 [K05842]
  VDAC1 (137483002): voltage-dependent anion channel protein 1 [K05862]
  SLC25A6 (137469660): solute carrier family 25 (mitochondrial adenine nucleotide translocator), member 4/5/6/31 [K05863]
  SLC25A4 (137472155): solute carrier family 25 (mitochondrial adenine nucleotide translocator), member 4/5/6/31 [K05863]
  SLC25A5 (137482483): solute carrier family 25 (mitochondrial adenine nucleotide translocator), member 4/5/6/31 [K05863]
  PPID (137472255): peptidyl-prolyl isomerase D [K05864; EC 5.2.1.8]
  137462132: ubiquitin carboxyl-terminal hydrolase CYLD [K08601; EC 3.4.19.12]
  CYLD (137481162): ubiquitin carboxyl-terminal hydrolase CYLD [K08601; EC 3.4.19.12]
  MLKL (137481260): mixed lineage kinase domain-like [K08849; EC 2.7.11.1]
  TRAF5 (137471424): TNF receptor-associated factor 5 [K09849]
  HMGB1 (137468937): high mobility group protein B1 [K10802]
  JAK1 (137478887): Janus kinase 1 [K11217; EC 2.7.10.2]
  STAT1 (137477379): signal transducer and activator of transcription 1 [K11220]
  STAT4 (137477380): signal transducer and activator of transcription 4 [K11222]
  137486816: signal transducer and activator of transcription 5B [K11224]
  STAT6 (137486956): signal transducer and activator of transcription 6 [K11225]
  TNFAIP3 (137470949): tumor necrosis factor, alpha-induced protein 3 [K11859; EC 3.4.19.12]
  CHMP6 (137485413): charged multivesicular body protein 6 [K12195]
  CHMP1A (137481477): charged multivesicular body protein 1 [K12197]
  CHMP1B (137482348): charged multivesicular body protein 1 [K12197]
  CHMP5 (137476887): charged multivesicular body protein 5 [K12198]
  SMPD1 (137466203): sphingomyelin phosphodiesterase [K12350; EC 3.1.4.12]
  SQSTM1 (137483079): sequestosome 1 [K14381]
  VDAC2 (137478510): voltage-dependent anion channel protein 2 [K15040]
  VDAC3 (137463398): voltage-dependent anion channel protein 3 [K15041]
  CHMP7 (137463389): charged multivesicular body protein 7 [K15053]
  PGAM5 (137484709): serine/threonine-protein phosphatase PGAM5 [K15637; EC 3.1.3.16]
  137469067: baculoviral IAP repeat-containing protein 2/3 [K16060]
  PLA2G4B (137475769): cytosolic phospholipase A2 beta isoform X1 [K16342; EC 3.1.1.4]
  137476581: cytosolic phospholipase A2 epsilon-like [K16342; EC 3.1.1.4]
  DNM1L (137474371): dynamin 1-like protein [K17065; EC 3.6.5.5]
  SPATA2 (137484334): spermatogenesis-associated protein 2 [K17595]
  CYBB (137468256): NADPH oxidase 2 [K21421; EC 1.-.-.-]
  PARP1 (137471529): poly [ADP-ribose] polymerase 1 [K24070; EC 2.4.2.30]
